Clusters of the STRING functional association network
Organism: Pan troglodytes

Prenylated protein tyrosine phosphatase activity, and CNNM, transmembrane domain: CNNM2, CNNM3, PTP4A2, ENSPTRP00000070998, PTP4A1
ERO1-like superfamily, and Disulphide isomerase: ERP29, P4HB, PDIA4, ERO1B, ERO1A
Mixed, incl. Mitochondrial substrate/solute carrier, and Folic acid transport: SLC25A33, SLC25A24, SLC19A2, SLC25A16, SLC25A28, SMNDC1, FOLR3, SLC25A30, SLC25A47, SLC25A19, SLC25A10, TMEM145, SLC35F5, SLC37A1, SLC25A18, SLC25A38, SLC25A26, CDKN2AIP, SLC25A46, MFSD4B, TTYH3, ZNF467, SLC25A32, SLC25A51, GDF10, ZNF442, MTCH1, SLC25A53, ENSPTRP00000066305, ENSPTRP00000068900, SLC46A1, ENSPTRP00000069944, ENSPTRP00000071536, ZNF467-2, SLC19A1, TTYH3-2, SLC25A35, SLC25A44, WWC2
Mitochondrial carrier protein, and Folic acid transport: SLC25A33, SLC25A24, SLC19A2, SLC25A16, SMNDC1, FOLR3, SLC25A30, SLC25A47, SLC25A19, SLC25A10, SLC35F5, SLC25A18, SLC25A38, SLC25A26, SLC25A46, SLC25A32, SLC25A51, GDF10, ZNF442, MTCH1, SLC25A53, ENSPTRP00000066305, ENSPTRP00000068900, SLC46A1, ENSPTRP00000069944, ENSPTRP00000071536, SLC19A1, SLC25A35, SLC25A44
Mixed, incl. NAD transmembrane transport, and Oxaloacetate transmembrane transporter activity: SLC25A33, SLC25A24, SLC25A16, SLC25A30, SLC25A10, SLC25A18, SLC25A46, SLC25A51, GDF10, ZNF442, MTCH1, SLC25A53, ENSPTRP00000066305, ENSPTRP00000068900, ENSPTRP00000069944, SLC25A35, SLC25A44
Mixed, incl. Pyrimidine nucleotide transport, and Sulfide oxidation: SLC25A33, SLC25A24, SLC25A10, MTCH1, ENSPTRP00000066305
NAD transmembrane transport, and Oxaloacetate transmembrane transporter activity: SLC25A30, SLC25A51, SLC25A53, ENSPTRP00000068900, SLC25A35
Folic acid transmembrane transporter activity, and Ac-Asp-Glu binding: SLC19A2, FOLR3, SLC25A38, SLC25A26, SLC25A32, SLC46A1, ENSPTRP00000071536, SLC19A1
Mixed, incl. Tweety, and XRN2-binding (XTBD) domain: SLC25A28, TMEM145, SLC37A1, CDKN2AIP, MFSD4B, TTYH3, ZNF467, ZNF467-2, TTYH3-2, WWC2
Mixed, incl. Glucose-6-phosphate exchanger SLC37A1/ SLC37A2, and Tweety: SLC37A1, MFSD4B, TTYH3, ZNF467, ZNF467-2
Mixed, incl. XRN2-binding (XTBD) domain, and Iron import into the mitochondrion: SLC25A28, TMEM145, CDKN2AIP, TTYH3-2, WWC2
Mixed, incl. Marvel domain, and Structural constituent of myelin sheath: PCDH8, ZNF205, PLLP, CMTM1, CMTM2, NECAB2, KRT36, CNP, MAL, MALL, PATZ1, CMTM8, CMTM7, AIF1, SLC20A2, PLP1, CMTM3, CMTM5, HAPLN2, LST1, CSPG4, PLP2, OR1F1, ZNF205-2, MOBP, ERMN, MYADML2, MOG, MOB3C, ENSPTRP00000082526, OPALIN, ZNF479, MBP, CMTM4
Mixed, incl. Marvel domain, and Structural constituent of myelin sheath: PLLP, CMTM1, CMTM2, KRT36, CNP, MAL, MALL, PATZ1, CMTM8, CMTM7, SLC20A2, PLP1, CMTM3, CMTM5, HAPLN2, PLP2, MOBP, ERMN, MYADML2, MOG, MOB3C, ENSPTRP00000082526, OPALIN, MBP, CMTM4
Mixed, incl. Structural constituent of myelin sheath, and Phosphate transport: PLLP, CNP, MALL, PATZ1, SLC20A2, PLP1, HAPLN2, PLP2, MOBP, ERMN, MOG, ENSPTRP00000082526, OPALIN, MBP
Mixed, incl. Internode region of axon, and Cyclic phosphodiesterase: CNP, HAPLN2, MOBP, ERMN, MOG, OPALIN, MBP
Glucosidase II complex, and UDP-glucosylation: GANAB, UGGT2, PRKCSH, UGGT1, ENSPTRP00000093731
Marvel domain, and Cytokine activity: CMTM1, CMTM2, CMTM8, CMTM7, CMTM3, CMTM5, CMTM4
Positive regulation of hydrogen peroxide biosynthetic process, and Allograft inflammatory factor 1: ZNF205, AIF1, LST1, OR1F1, ZNF205-2
Mostly uncharacterized, incl. ABC transporter A, and Organic anion transport: TPRG1L, SLC22A24, CK820_G0049932, SARM1, ABCA6, OR7G3, FAM187B, ZNF311, LOC100615382, ABCF1, C6H6orf136, TCF19, OR5AR1, ZNF57, ZNF80, MUC22, LY6G6D, CCHCR1, NRM, KRT83, ABCA9, GPX5, RNF39, CBY2, ABCA10, PKD1L2, BTNL2, OR12D3, SLC22A10
Mixed, incl. ABC transporter A, and Organic anion transport: SLC22A24, CK820_G0049932, SARM1, ABCA6, OR7G3, FAM187B, OR5AR1, ZNF80, CCHCR1, KRT83, ABCA9, CBY2, ABCA10, PKD1L2, SLC22A10
Mixed, incl. Organic anion transport, and REJ domain: SLC22A24, OR7G3, FAM187B, OR5AR1, ZNF80, CCHCR1, KRT83, CBY2, PKD1L2, SLC22A10
Mixed, incl. REJ domain, and Chibby family: SLC22A24, OR7G3, FAM187B, CBY2, PKD1L2
ABC transporter A, and Mesothelin: CK820_G0049932, SARM1, ABCA6, ABCA9, ABCA10
Mostly uncharacterized, incl. Tubulin N-acetyltransferase activity, and Tumor protein p63-regulated gene 1-like: TPRG1L, ZNF311, LOC100615382, ABCF1, C6H6orf136, TCF19, ZNF57, MUC22, LY6G6D, NRM, GPX5, RNF39, BTNL2, OR12D3
Mixed, incl. Tubulin N-acetyltransferase activity, and Tumor protein p63-regulated gene 1-like: TPRG1L, ABCF1, C6H6orf136, TCF19, ZNF57, NRM, RNF39
Mixed, incl. Mucin, catalytic, TM and cytoplasmic tail region, and Glutathione peroxidase active site: ZNF311, LOC100615382, MUC22, GPX5, OR12D3
Mixed, incl. Superoxide anion generation, and RHO GTPases Activate NADPH Oxidases: NCF2, HLX, DUOX2, DUOXA2, DUOXA1, CK820_G0046340, XKR3, ZNF366, SRFBP1, NOX3, NCF1, PRDM12, CK820_G0014110, CYBB, NOX4, PRDM9, VPS13A, NOX5, JPH3, NOX1, DUOX1, KEL, XK, PRDM12-2, NOX4-2, NOXA1, ENSPTRP00000071441, ENSPTRP00000072530, NCF4, ENSPTRP00000077562, ENSPTRP00000080307, NOXO1, ENSPTRP00000081640, ASIC3, ENSPTRP00000084892, ENSPTRP00000085051, ENSPTRP00000087530, POLDIP2, CYBA, OR5M8, PTPRB
Superoxide anion generation, and RHO GTPases Activate NADPH Oxidases: NCF2, DUOX2, DUOXA2, DUOXA1, XKR3, SRFBP1, NOX3, NCF1, CK820_G0014110, CYBB, NOX4, VPS13A, NOX5, JPH3, NOX1, DUOX1, KEL, XK, NOX4-2, NOXA1, ENSPTRP00000071441, ENSPTRP00000072530, NCF4, ENSPTRP00000077562, ENSPTRP00000080307, NOXO1, ENSPTRP00000081640, ENSPTRP00000084892, ENSPTRP00000087530, POLDIP2, CYBA, PTPRB
Superoxide anion generation, and Dual oxidase maturation factor: NCF2, DUOX2, DUOXA2, DUOXA1, SRFBP1, NOX3, NCF1, CYBB, NOX4, NOX5, NOX1, DUOX1, NOX4-2, NOXA1, ENSPTRP00000071441, ENSPTRP00000072530, NCF4, ENSPTRP00000077562, ENSPTRP00000080307, NOXO1, ENSPTRP00000081640, ENSPTRP00000084892, ENSPTRP00000087530, POLDIP2, CYBA, PTPRB
Superoxide-generating NAD(P)H oxidase activity, and Dual oxidase maturation factor: NCF2, DUOX2, DUOXA2, DUOXA1, SRFBP1, NOX3, NCF1, CYBB, NOX4, NOX5, NOX1, DUOX1, NOX4-2, NOXA1, ENSPTRP00000071441, NCF4, NOXO1, ENSPTRP00000084892, POLDIP2, CYBA, PTPRB
Superoxide-generating NAD(P)H oxidase activity, and Dual oxidase maturation factor: NCF2, DUOX2, DUOXA2, DUOXA1, NOX3, NCF1, CYBB, NOX4, NOX5, NOX1, DUOX1, NOX4-2, NOXA1, NCF4, ENSPTRP00000084892, CYBA
Superoxide-generating NAD(P)H oxidase activity: NCF2, NOX3, NCF1, CYBB, NOX4, NOX1, NOXA1, NCF4, ENSPTRP00000084892, CYBA
Cross-presentation of particulate exogenous antigens (phagosomes): NCF2, NCF1, NOX1, NCF4, CYBA
Mixed, incl. Regulation of axon diameter, and Dense core granule lumen: XKR3, CK820_G0014110, VPS13A, JPH3, KEL, XK
Mixed, incl. PRDM7/PRDM9, PR/SET domain, and Negative regulation of T-helper 2 cell differentiation: HLX, CK820_G0046340, ZNF366, PRDM9, ENSPTRP00000085051
Mixed, incl. ADAM Cysteine-Rich Domain, and EPTP domain: AKR1E2, CCDC87, LOC467493, PRDM7, TNK1, LGI4, RTP3, CCDC54, GALNTL6, ADAM29, FAM162B, ADAM15, ADAM12, ADAM30, ADAM20, LGI3, ADAM22, RTL5, ADAM11, ADAM18, ADAM2, ENSPTRP00000067006, HS6ST3, AMACR, ENSPTRP00000074950, TAS2R42, STEAP1-2, ZPLD1, ADAM21, SH3PXD2A, ECE2, ANO2, ADAM23, RAI1, LGI1, LOC467971, ADAM22-2, ADAM28, CYP3A43, ENSPTRP00000093717
Mixed, incl. ADAM Cysteine-Rich Domain, and EPTP domain: AKR1E2, LOC467493, PRDM7, TNK1, LGI4, RTP3, CCDC54, GALNTL6, ADAM29, FAM162B, ADAM15, ADAM12, ADAM30, ADAM20, LGI3, ADAM22, ADAM11, ADAM18, ADAM2, HS6ST3, AMACR, TAS2R42, STEAP1-2, ZPLD1, ADAM21, SH3PXD2A, ECE2, ANO2, ADAM23, RAI1, LGI1, ADAM22-2, ADAM28, CYP3A43, ENSPTRP00000093717
Mixed, incl. ADAM Cysteine-Rich Domain, and SH3PXD2, PX domain: LOC467493, PRDM7, TNK1, RTP3, CCDC54, ADAM29, ADAM15, ADAM12, ADAM30, ADAM20, ADAM18, ADAM2, AMACR, TAS2R42, ADAM21, SH3PXD2A, ECE2, RAI1, CYP3A43, ENSPTRP00000093717
Interaction With Cumulus Cells And The Zona Pellucida, and CoA-transferase family III: LOC467493, PRDM7, ADAM30, ADAM20, ADAM18, ADAM2, AMACR, ADAM21, RAI1, CYP3A43, ENSPTRP00000093717
Sperm head plasma membrane: LOC467493, ADAM30, ADAM20, ADAM2, ADAM21
